Organism: Thermanaeromonas toyohensis ToBE. Proteins placed by automatic annotation (unreviewed entries).

Other members. Genes: SAMN00808754_2793 (A0A1W1W0P0)

Pathway: butanoate metabolism (lipid metabolism) in Thermanaeromonas toyohensis ToBE.
